A KEGG organism pathway
Organism: Trifolium pratense (red clover) (Eukaryotes > Plants > Eudicots > Pea family)
Derived from the reference map by orthology, which does not show that the pathway is active here.

[Reaction sequence 1]
1) L-Tyrosine <=> 3-(4-Hydroxyphenyl)pyruvate. L-Tyrosine + 2-Oxoglutarate <=> 3-(4-Hydroxyphenyl)pyruvate + L-Glutamate (R00734, EC 2.6.1.1, 2.6.1.5, 2.6.1.9). Catalysed by aspartate aminotransferase, chloroplastic: 123915562; tyrosine aminotransferase: 123895297; histidinol-phosphate aminotransferase: 123907135; aspartate aminotransferase, cytoplasmic: 123899378; aspartate aminotransferase, mitochondrial: 123905767; bifunctional aspartate aminotransferase and glutamate/aspartate-prephenate aminotransferase: 123915658.
2) 3-(4-Hydroxyphenyl)pyruvate => Homogentisate. 3-(4-Hydroxyphenyl)pyruvate + Oxygen <=> Homogentisate + CO2 (R02521, EC 1.13.11.27). Catalysed by 4-hydroxyphenylpyruvate dioxygenase: 123882291, 123914451.
3) Homogentisate => 4-Maleylacetoacetate. Homogentisate + Oxygen <=> 4-Maleylacetoacetate (R02519, EC 1.13.11.5). Catalysed by homogentisate 1,2-dioxygenase: 123895308.
4) 4-Maleylacetoacetate <=> 4-Fumarylacetoacetate (R03181, EC 5.2.1.2). Catalysed by maleylacetoacetate isomerase: 123910810, 123910811.
5) 4-Fumarylacetoacetate => Acetoacetate + Fumarate. Acetoacetate + Fumarate <=> 4-Fumarylacetoacetate + H2O (R01364, EC 3.7.1.2). Catalysed by fumarylacetoacetase: 123896856.

[Further reactions]
- 3,4-Dihydroxy-L-phenylalanine => Dopamine. 3,4-Dihydroxy-L-phenylalanine <=> Dopamine + CO2 (R02080, EC 4.1.1.28). Catalysed by aromatic-L-amino-acid/L-tryptophan decarboxylase: 123889317.
- L-Tyrosine => 3,4-Dihydroxy-L-phenylalanine. Oxygen + 2 L-Tyrosine <=> 2 3,4-Dihydroxy-L-phenylalanine (R00031, EC 1.10.3.1). Catalysed by polyphenol oxidase: 123884490, 123884495, 123885312, 123885376, 123885377, 123887055, 123894941, 123894942, 123894943, 123907077, 123910309, 123912860.
- 3,4-Dihydroxy-L-phenylalanine => Dopaquinone. Oxygen + 2 3,4-Dihydroxy-L-phenylalanine <=> 2 Dopaquinone + 2 H2O (R00045, EC 1.10.3.1). Catalysed by polyphenol oxidase: 123884490, 123884495, 123885312, 123885376, 123885377, 123887055, 123894941, 123894942, 123894943, 123907077, 123910309, 123912860.
- L-Tyrosine => Tyramine. L-Tyrosine <=> Tyramine + CO2 (R00736, EC 4.1.1.28). Catalysed by aromatic-L-amino-acid/L-tryptophan decarboxylase: 123889317.
- Tyramine => 4-Hydroxyphenylacetaldehyde. Tyramine + H2O + Oxygen <=> 4-Hydroxyphenylacetaldehyde + Ammonia + Hydrogen peroxide (R02382, EC 1.4.3.21). Catalysed by primary-amine oxidase: 123883136, 123883146, 123898592, 123899932, 123903899, 123908041, 123921343, 123923200, 123924476.
- 3-Fumarylpyruvate => Pyruvate + Fumarate. 3-Fumarylpyruvate + H2O <=> Fumarate + Pyruvate (R01085, EC 3.7.1.5). Catalysed by acylpyruvate hydrolase: 123882097.
- L-Tyrosine => Dopaquinone. 3,4-Dihydroxy-L-phenylalanine + L-Tyrosine + Oxygen <=> Dopaquinone + 3,4-Dihydroxy-L-phenylalanine + H2O (R02078, EC 1.10.3.1). Catalysed by polyphenol oxidase: 123884490, 123884495, 123885312, 123885376, 123885377, 123887055, 123894941, 123894942, 123894943, 123907077, 123910309, 123912860.
- 3-(4-Hydroxyphenyl)pyruvate <=> 2-Hydroxy-3-(4-hydroxyphenyl)propenoate (R03342, EC 5.3.2.1). Catalysed by phenylpyruvate tautomerase: 123888030, 123906039.
- Dopamine => 3,4-Dihydroxyphenylacetaldehyde. Dopamine + H2O + Oxygen <=> 3,4-Dihydroxyphenylacetaldehyde + Ammonia + Hydrogen peroxide (R04300, EC 1.4.3.21). Catalysed by primary-amine oxidase: 123883136, 123883146, 123898592, 123899932, 123903899, 123908041, 123921343, 123923200, 123924476.
- 3,4-Dihydroxyphenylethyleneglycol <=> 3,4-Dihydroxymandelaldehyde. 3,4-Dihydroxyphenylethyleneglycol + NAD+ <=> 3,4-Dihydroxymandelaldehyde + NADH + H+ (R04880, EC 1.1.1.1). Catalysed by alcohol dehydrogenase: 123888930, 123895021, 123895022, 123908861, 123908937; S-(hydroxymethyl)glutathione dehydrogenase / alcohol dehydrogenase: 123888640, 123905747, 123905748, 123909665, 123918688, 123918736, 123921786, 123921910, 123924677, 123924787; alcohol dehydrogenase class-P: 123909341, 123909342.

Name of this pathway: Tyrosine metabolism - Trifolium pratense (red clover)
KEGG pathway tpra00350
Class: Metabolism > Amino acid metabolism

[Modules complete in this genome]
- Tyrosine degradation, tyrosine => homogentisate (M00044)
